ecModel_batch_improved (Yeast-Species-GEMs, ec_Saccharomyces_eubayanus_GEM): Selenocompound metabolism
Organism: Saccharomyces eubayanus
14 reactions and 13 genes.

1. methionyl-tRNA synthetase, EC 6.1.1.10
   ATP + L-methionine + tRNA(Met) => AMP + diphosphate + Met-tRNA(Met)  (mitochondrion)
   Genes: A0A0L8RJR3_SACEU

2. sulfate adenylyltransferase (No1)
   ATP + H+ + sulphate + 0.00018643 prot_A0A0L8RGN5 => 5'-adenylyl sulfate + diphosphate  (cytoplasm)
   Genes: A0A0L8RGN5_SACEU

3. thioredoxin reductase (NADPH) (arm)
   H+ + NADPH + TRX1 disulphide => pmet_r_1038  (cytoplasm)
   Genes: (A0A0L8RP33_SACEU and A0A0L8RJU6_SACEU) or (A0A0L8RP33_SACEU and A0A0L8REX4_SACEU) or (A0A0L8RP33_SACEU and A0A0L8RJU6_SACEU) or (A0A0L8RP33_SACEU and A0A0L8REX4_SACEU) or A0A0L8RP33_SACEU or A0A0L8RP33_SACEU

4. thioredoxin reductase (NADPH) (No1)
   8.3417e-06 prot_A0A0L8RJU6 + pmet_r_1038 + 8.3417e-06 prot_A0A0L8RP33 => NADP(+) + TRX1  (cytoplasm)
   Genes: A0A0L8RP33_SACEU and A0A0L8RJU6_SACEU

5. thioredoxin reductase (NADPH) (No2)
   8.3417e-06 prot_A0A0L8REX4 + pmet_r_1038 + 8.3417e-06 prot_A0A0L8RP33 => NADP(+) + TRX1  (cytoplasm)
   Genes: A0A0L8RP33_SACEU and A0A0L8REX4_SACEU

6. thioredoxin reductase (NADPH) (No3)
   pmet_r_1038 + 8.3417e-06 prot_A0A0L8RP33 => NADP(+) + TRX1  (cytoplasm)
   Genes: A0A0L8RP33_SACEU and A0A0L8RJU6_SACEU

7. 5-methyltetrahydropteroyltriglutamate-homocysteine S-methyltransferase, EC 2.1.1.14
   5-methyltetrahydropteroyltri-L-glutamic acid + L-homocysteine => L-methionine + tetrahydropteroyltri-L-glutamic acid  (cytoplasm)
   Genes: A0A0L8RL15_SACEU

8. methionyl-tRNA synthetase, EC 6.1.1.10
   ATP + L-methionine + tRNA(Met) => AMP + diphosphate + Met-tRNA(Met)  (cytoplasm)
   Genes: A0A0L8RJY5_SACEU

9. cystathionine b-lyase, EC 4.4.1.8
   H2O + L-cystathionine => ammonium + L-homocysteine + pyruvate  (cytoplasm)
   Genes: A0A0L8RL38_SACEU or A0A0L8RIL7_SACEU

10. methionine synthase, EC 2.1.1.14
   5-methyltetrahydrofolate + L-homocysteine => H+ + L-methionine + THF  (cytoplasm)
   Genes: A0A0L8RL15_SACEU

11. cystathionine g-lyase, EC 4.4.1.1
   H2O + L-cystathionine => 2-oxobutanoate + ammonium + L-cysteine  (cytoplasm)
   Genes: A0A0L8RPK9_SACEU

12. cystathionine gamma-synthase, EC 2.5.1.48
   L-cysteine + O-acetyl-L-homoserine => acetate + H+ + L-cystathionine  (cytoplasm)
   Genes: A0A0L8RGX3_SACEU or A0A0L8RE04_SACEU or A0A0L8RCV7_SACEU

13. O-succinylhomoserine lyase (L-cysteine) (reversible), EC 4.4.1.1
   H+ + L-cystathionine + succinate => L-cysteine + O-succinyl-L-homoserine  (cytoplasm)
   Genes: A0A0L8RPK9_SACEU or A0A0L8RGX3_SACEU or A0A0L8RE04_SACEU or A0A0L8RCV7_SACEU

14. O-succinylhomoserine lyase (L-cysteine), EC 4.4.1.1
   L-cysteine + O-succinyl-L-homoserine => H+ + L-cystathionine + succinate  (cytoplasm)
   Genes: A0A0L8RPK9_SACEU or A0A0L8RGX3_SACEU or A0A0L8RE04_SACEU or A0A0L8RCV7_SACEU

Genes: A0A0L8RL15_SACEU, A0A0L8RL38_SACEU, A0A0L8RIL7_SACEU, A0A0L8RPK9_SACEU, A0A0L8RGX3_SACEU, A0A0L8RE04_SACEU, A0A0L8RCV7_SACEU, A0A0L8RJY5_SACEU, A0A0L8RJR3_SACEU, A0A0L8RGN5_SACEU, A0A0L8RP33_SACEU, A0A0L8RJU6_SACEU, A0A0L8REX4_SACEU